KBase model GCF_000981545.1: Lipopolysaccharide biosynthesis
Organism: Candidatus Filomicrobium marinum
18 reactions and 10 genes.
The model file names no subsystems; reactions are grouped by the subsystem or pathway that their identifiers have in BiGG, VMH, KEGG or MetaCyc, so a group may be only a fragment of its pathway.

reaction | equation | compartment | EC | gene rule | PMID
rxn02331_c0: phosphoenolpyruvate:D-arabinose-5-phosphate C-(1-carboxyvinyl)transferase (phosphate-hydrolysing, 2-carboxy-2-oxoethyl-forming) | H2O + Phosphoenolpyruvate + D-Arabinose5-phosphate → Phosphate + 3-Deoxy-D-manno-octulosonate8-phosphate | cytosol | 2.5.1.55, 4.1.2.16 | YBN1229_RS13600 | -
rxn02404_c0: 3-Deoxy-D-manno-octulosonate-8-phosphate 8-phosphohydrolase | H2O + 3-Deoxy-D-manno-octulosonate8-phosphate → Phosphate + KDO | cytosol | 3.1.3.45 | - | -
rxn02405_c0: CTP:3-deoxy-D-manno-octulosonate cytidylyltransferase | CTP + KDO → PPi + H+ + CMP-KDO | cytosol | 2.7.7.38 | YBN1229_RS08870 | -
rxn03439_c0: CMP-3-deoxy-D-manno-oct-2-ulosonate:(KDO)-lipid IVA 3-deoxy-D-manno-oct-2-ulosonate transferase | CMP-KDO + KDO-lipid IV(A) ⇌ CMP + H+ + kdo2-lipid iva | cytosol | 2.4.99.13 | YBN1229_RS00775 | -
rxn06865_c0: Endotoxin Synthesis (lauroyl transferase) | kdo2-lipid iva + Dodecanoyl-ACP → Lauroyl-KDO2-lipid IV(A) + ACP | cytosol | 2.3.1.-, 2.3.1.241 | YBN1229_RS14755 | -
rxn06848_c0: Endotoxin Synthesis (myristoyl transferase) | Lauroyl-KDO2-lipid IV(A) + Myristoyl-ACP → kdo2-lipid a + ACP | cytosol | 2.3.1.- | - | -
rxn03182_c0: CMP-3-deoxy-D-manno-oct-2-ulosonate:lipid IVA 3-deoxy-D-manno-oct-2-ulosonate transferase | CMP-KDO + Lipid IV(A) ⇌ CMP + H+ + KDO-lipid IV(A) | cytosol | 2.4.99.12 | YBN1229_RS00775 | -
rxn06729_c0: (R)-3-Hydroxytetradecanoly-[acyl-carrier-protein]:UDP-N-acetyl-glucosamine 3-O-(3-hydroxytetradecanoyl)transferase | UDP-N-acetylglucosamine + H+ + HMA → UDP-3-O-(beta-hydroxymyristoyl)-N-acetylglucosamine + ACP | cytosol | 2.3.1.129 | YBN1229_RS13490 | -
rxn03146_c0: UDP-3-O-[(3R)-3-hydroxymyristoyl]-N-acetylglucosamine amidohydrolase | H2O + UDP-3-O-(beta-hydroxymyristoyl)-N-acetylglucosamine ⇌ Acetate + UDP-3-O-(beta-hydroxymyristoyl)-D-glucosamine | cytosol | 3.5.1.108 | YBN1229_RS18135 | -
rxn06723_c0: (3R)-3-hydroxymyristoyl-[acyl-carrier protein]:UDP-3-O-[(3R)-3-hydroxymyristoyl]-alpha-D-glucosamine N-acetyltransferase | UDP-3-O-(beta-hydroxymyristoyl)-D-glucosamine + HMA → UDP-2,3-bis(3-hydroxytetradecanoyl)glucosamine + ACP | cytosol | 2.3.1.191 | YBN1229_RS06815 and YBN1229_RS13480 | -
rxn03159_c0: UDP-2,3-bis(3-hydroxytetradecanoyl)glucosamine:2,3-bis-(3-hydroxytetradecanoyl)-alpha-D-glucosaminyl-1-phosphate 2,3-bis(3-hydroxytetradecanoyl)-glucosaminyltransferase | UDP-2,3-bis(3-hydroxytetradecanoyl)glucosamine + Lipid X ⇌ UDP + Lipid A disaccharide | cytosol | 2.4.1.182 | YBN1229_RS13500 | -
rxn03181_c0: ATP:2,3,2',3'-tetrakis(3-hydroxytetradecanoyl)-D-glucosaminyl-beta-D-1,6-glucosaminyl-alpha-phosphate 4-O'-phosphotransferase | ATP + Lipid A disaccharide ⇌ ADP + H+ + Lipid IV(A) | cytosol | 2.7.1.130 | YBN1229_RS00770 | -
rxn03130_c0: UDP-2,3-bis[(3R)-3-hydroxymyristoyl]-alpha-D-glucosamine 2,3-bis[(3R)-3-hydroxymyristoyl]-beta-D-glucosaminyl 1-phosphate phosphohydrolase | H2O + UDP-2,3-bis(3-hydroxytetradecanoyl)glucosamine → 2 H+ + UMP + Lipid X | cytosol | 3.6.1.54 | - | -
rxn03917_c0: D-glycero-beta-D-manno-heptose-7-phosphate aldose-ketose-isomerase | Sedoheptulose7-phosphate → D-Glycero-D-manno-heptose7-phosphate | cytosol | 5.3.1.28 | - | -
rxn03918_c0: ATP:D-glycero-beta-D-manno-heptose 7-phosphate 1-phosphotransferase | ATP + D-Glycero-D-manno-heptose7-phosphate → ADP + H+ + D-Glycero-D-manno-heptose1-7-bisphosphate | cytosol | 2.7.1.167 | - | -
rxn03919_c0: D-glycero-beta-D-manno-heptose 1,7-bisphosphate 7-phosphohydrolase | H2O + D-Glycero-D-manno-heptose1-7-bisphosphate → Phosphate + D-Glycero-D-manno-heptose1-phosphate | cytosol | 3.1.3.82 | - | -
rxn03916_c0: ATP:D-glycero-beta-D-manno-heptose 1-phosphate adenylyltransferase | ATP + D-Glycero-D-manno-heptose1-phosphate → PPi + ADP-D-glycero-D-manno-heptose | cytosol | 2.7.7.70 | - | -
rxn03511_c0: ADP-D-glycero-D-manno-heptose 6-epimerase | ADP-D-glycero-D-manno-heptose → ADP-L-glycero-D-manno-heptose | cytosol | 5.1.3.20 | - | -